Pathway: Nicotinate and nicotinamide metabolism - Priestia aryabhattai
KEGG pathway parh00760
Organism: Priestia aryabhattai (Prokaryotes > Bacteria > Bacilli > Priestia)
Projected from a reference pathway through KEGG orthologs, so not all of it need apply to this organism.
Only part of this genome's gene assignments is listed here.
Class: Metabolism > Metabolism of cofactors and vitamins

## NAD biosynthesis, aspartate => quinolinate => NAD (module M00115, complete in this genome)
1) L-Aspartate => Iminoaspartate. L-Aspartate + Oxygen <=> Iminoaspartate + Hydrogen peroxide (R00481, EC 1.4.3.16). Catalysed by L-aspartate oxidase: nadB (I5S86_06375).
2) Iminoaspartate => Quinolinate. Quinolinate + 2 H2O + Orthophosphate <=> Iminoaspartate + Glycerone phosphate (R04292, EC 2.5.1.72). Catalysed by quinolinate synthase: nadA (I5S86_22405).
3) Quinolinate => Nicotinate D-ribonucleotide. Nicotinate D-ribonucleotide + Diphosphate + CO2 <=> Quinolinate + 5-Phospho-alpha-D-ribose 1-diphosphate (R03348, EC 2.4.2.19). Catalysed by nicotinate-nucleotide pyrophosphorylase (carboxylating): I5S86_24705.
4) Nicotinate D-ribonucleotide <=> Deamino-NAD+. ATP + Nicotinate D-ribonucleotide <=> Diphosphate + Deamino-NAD+ (R03005, EC 2.7.7.18). Catalysed by nicotinate-nucleotide adenylyltransferase: nadD (I5S86_03950).
5) Deamino-NAD+ => NAD+. ATP + Deamino-NAD+ + Ammonia <=> AMP + Diphosphate + NAD+ (R00189, EC 6.3.1.5). Catalysed by NAD+ synthase: nadE (I5S86_26010).

## Further reactions
- N-Formylmaleamic acid => Maleamate. N-Formylmaleamic acid + H2O <=> Maleamate + Formate (R09126, EC 3.5.1.106). Catalysed by N-formylmaleamate deformylase: nicD (I5S86_12080).
- Maleic acid <=> Fumarate (R01087, EC 5.2.1.1). Catalysed by maleate isomerase: I5S86_12085.
- Succinate semialdehyde => Succinate. Succinate semialdehyde + NAD+ + H2O <=> Succinate + NADH + H+ (R00713, EC 1.2.1.16, 1.2.1.24). Catalysed by succinate-semialdehyde dehydrogenase / glutarate-semialdehyde dehydrogenase: gabD (I5S86_27835); succinate-semialdehyde dehydrogenase: I5S86_16010.
- Succinate semialdehyde => Succinate. Succinate semialdehyde + NADP+ + H2O <=> Succinate + NADPH + H+ (R00714, EC 1.2.1.16, 1.2.1.79). Catalysed by succinate-semialdehyde dehydrogenase / glutarate-semialdehyde dehydrogenase: gabD; succinate-semialdehyde dehydrogenase: I5S86_16010.
- Nicotinate D-ribonucleotide <=> Nicotinate. Nicotinate D-ribonucleotide + Diphosphate + ADP + Orthophosphate <=> Nicotinate + 5-Phospho-alpha-D-ribose 1-diphosphate + ATP + H2O + H+ (R01724, EC 6.3.4.21). Catalysed by nicotinate phosphoribosyltransferase: pncB (I5S86_12680), pncB (I5S86_26005).
- Nicotinate D-ribonucleotide => Nicotinate D-ribonucleoside. Nicotinate D-ribonucleotide + H2O <=> Nicotinate D-ribonucleoside + Orthophosphate (R03346, EC 3.1.3.5). Catalysed by 5'/3'-nucleotidase: surE (I5S86_22965).
- Deamino-NAD+ => Nicotinate D-ribonucleotide. Deamino-NAD+ + H2O <=> AMP + Nicotinate D-ribonucleotide (R03004, EC 3.6.1.22, 3.6.1.9). Catalysed by NAD+ diphosphatase: nudC (I5S86_10115); nucleoside triphosphate diphosphatase: mazG (I5S86_07160).
- NAD+ => Nicotinamide D-ribonucleotide. NAD+ + H2O <=> AMP + Nicotinamide D-ribonucleotide (R00103, EC 3.6.1.22, 3.6.1.9). Catalysed by NAD+ diphosphatase: nudC; nucleoside triphosphate diphosphatase: mazG.
- Nicotinamide D-ribonucleotide <=> NAD+. ATP + Nicotinamide D-ribonucleotide <=> Diphosphate + NAD+ (R00137, EC 2.7.7.18). Catalysed by nicotinate-nucleotide adenylyltransferase: nadD.
- NAD+ <=> NADP+. NADPH + NAD+ <=> NADP+ + NADH (R00112, EC 1.6.1.1). Catalysed by NAD(P) transhydrogenase: sthA (I5S86_09255).
- NAD+ <=> NADP+. NADPH + NAD+ + H+ <=> NADP+ + NADH + H+ (R13176, EC 7.1.1.1). Catalysed by proton-translocating NAD(P)+ transhydrogenase subunit beta: I5S86_00110.
- Nicotinamide D-ribonucleotide => Nicotinamide-beta-riboside. Nicotinamide D-ribonucleotide + H2O <=> Nicotinamide-beta-riboside + Orthophosphate (R02323, EC 3.1.3.5). Catalysed by 5'/3'-nucleotidase: surE.

## Modules complete in this genome
- NAD biosynthesis, aspartate => quinolinate => NAD (M00115)
- Nicotinate degradation, nicotinate => fumarate (M00622)
